Regulon: Araha.19926s0004 targets
Species: Arabidopsis halleri
Database: PlantRegMap
Method: promoter scan with the factor's binding motif, no further support

Genes with the motif in their promoter (128):
Araha.15627s0027, Araha.0665s0010, Araha.6970s0019, Araha.3837s0005, Araha.51292s0002, Araha.18769s0001, Araha.1276s0003, Araha.25486s0004, Araha.16261s0011, Araha.20697s0004, Araha.6908s0001, Araha.0138s0035, Araha.3403s0005, Araha.5534s0006, Araha.1118s0003, Araha.32473s0006, Araha.22085s0003, Araha.40083s0001, Araha.9375s0004, Araha.0689s0013, Araha.63568s0001, Araha.15738s0001, Araha.1584s0005, Araha.0687s0007, Araha.9032s0001,
Araha.19845s0012, Araha.1819s0005, Araha.15021s0001, Araha.0568s0008, Araha.11756s0352, Araha.3305s0003, Araha.7729s0002, Araha.3172s0004, Araha.49142s0001, Araha.3236s0001, Araha.39200s0008, Araha.7451s0001, Araha.14430s0001, Araha.7828s0001, Araha.3365s0016, Araha.1713s0001, Araha.12988s0008, Araha.37046s0003, Araha.3916s0003, Araha.11756s0176, Araha.15831s0005, Araha.28244s0003, Araha.23957s0001, Araha.16220s0003, Araha.2120s0003,
Araha.11126s0006, Araha.1084s0021, Araha.0418s0007, Araha.21255s0001, Araha.0897s0009, Araha.11756s0019, Araha.8413s0002, Araha.5843s0004, Araha.11756s0020, Araha.64645s0001, Araha.9848s0003, Araha.32599s0002, Araha.9950s0007, Araha.5150s0002, Araha.5150s0008, Araha.1006s0001, Araha.7627s0001, Araha.13672s0016, Araha.6900s0010, Araha.10072s0008, Araha.7400s0006, Araha.2755s0007, Araha.1578s0002, Araha.5785s0005, Araha.41014s0003,
Araha.26638s0001, Araha.67487s0001, Araha.1984s0005, Araha.64303s0001, Araha.32082s0001, Araha.16488s0005, Araha.1329s0009, Araha.3702s0008, Araha.9375s0003, Araha.43037s0001, Araha.58911s0001, Araha.1832s0003, Araha.11630s0011, Araha.30425s0001, Araha.11756s0171, Araha.13291s0007, Araha.11756s0070, Araha.4309s0014, Araha.16035s0004, Araha.1975s0002, Araha.20800s0007, Araha.5140s0002, Araha.24867s0016, Araha.3067s0002, Araha.2561s0001,
Araha.46442s0001, Araha.5826s0009, Araha.0105s0012, Araha.5421s0009, Araha.17156s0001, Araha.2740s0004, Araha.15805s0005, Araha.1713s0002, Araha.13730s0001, Araha.19449s0014, Araha.3806s0011, Araha.57889s0002, Araha.11756s0073, Araha.9006s0001, Araha.9974s0003, Araha.13263s0001, Araha.1545s0009, Araha.13019s0002, Araha.10835s0001, Araha.21654s0003, Araha.11756s0071, Araha.15702s0003, Araha.11841s0001, Araha.0832s0002, Araha.34447s0001,
Araha.12661s0002, Araha.7612s0019, Araha.11756s0182
